# Carbohydrate metabolism > sucrose metabolism > degradation > invertase activities > acid beta-fructofuranosidase (CWIN)

Organism: Dioscorea dumetorum
Source: MapMan bin assignment (PLAZA 5.0)

Genes assigned to this bin (4):
DDU165G0002, DDU556G1213, DDU165G0010, DDU556G0570

Identifier: 3.1.4.1.1
Parent bin: Carbohydrate metabolism > sucrose metabolism > degradation > invertase activities
